Galactose metabolism in Enterocloster clostridioformis

Class: Carbohydrate metabolism. Proteins placed by automatic annotation (unreviewed entries).

Member: UDP-glucose--hexose-1-phosphate uridylyltransferase (EC 2.7.7.12). Genes: galT (NCTC11224_04631, A0A174RJ94)
  alpha-D-galactose 1-phosphate + UDP-alpha-D-glucose = alpha-D-glucose 1-phosphate + UDP-alpha-D-galactose [RHEA:13989]
Member: UDP-glucose 4-epimerase (EC 5.1.3.2). Genes: galE (NCTC11224_04954, A0A174QEX7)
  UDP-alpha-D-glucose = UDP-alpha-D-galactose [RHEA:22168]
